A KEGG organism pathway
Organism: Tremella mesenterica (Eukaryotes > Fungi > Basidiomycetes > Tremellomycetes)
Genes are placed on KEGG's reference pathway by orthology. The organism may not use every step.

## Reactions
- Acetyl phosphate <=> Acetate. ATP + Acetate <=> ADP + Acetyl phosphate (R00315, EC 2.7.2.1). Catalysed by acetate kinase: TREMEDRAFT_42503.
- L-Cysteate => Taurine. L-Cysteate <=> Taurine + CO2 (R01682, EC 4.1.1.15). Catalysed by glutamate decarboxylase: TREMEDRAFT_41668, TREMEDRAFT_70869.
- L-Glutamate => 2-Oxoglutarate. L-Glutamate + NAD+ + H2O <=> 2-Oxoglutarate + Ammonia + NADH + H+ (R00243, EC 1.4.1.2). Catalysed by glutamate dehydrogenase: TREMEDRAFT_41354.
- Taurine => 5-L-Glutamyl-taurine. (5-L-Glutamyl)-peptide + Taurine <=> Peptide + 5-L-Glutamyl-taurine (R01687, EC 2.3.2.2). Catalysed by gamma-glutamyltranspeptidase / glutathione hydrolase: TREMEDRAFT_41531, TREMEDRAFT_67823; gamma-glutamyltranspeptidase / glutathione hydrolase / leukotriene-C4 hydrolase: TREMEDRAFT_69149.
- 3-Sulfino-L-alanine => Hypotaurine. 3-Sulfino-L-alanine <=> Hypotaurine + CO2 (R02466, EC 4.1.1.15). Catalysed by glutamate decarboxylase: TREMEDRAFT_41668, TREMEDRAFT_70869.

The pathway described above: Taurine and hypotaurine metabolism - Tremella mesenterica
KEGG pathway tms00430
Class: Metabolism > Metabolism of other amino acids
